Pathway: Glycerolipid metabolism - Methylomonas montana
KEGG pathway mmot00561
Organism: Methylomonas montana (Prokaryotes > Bacteria > other Gammaproteobacteria > Methylomonas)
The steps and any description are KEGG's general ones. This genome's genes are matched to them by orthology.
Class: Metabolism > Lipid metabolism

Reactions:
1-Acyl-sn-glycerol 3-phosphate => Phosphatidate. Phosphatidate + CoA <=> 1-Acyl-sn-glycerol 3-phosphate + Acyl-CoA (R02241, EC 2.3.1.51). Catalysed by 1-acyl-sn-glycerol-3-phosphate acyltransferase: QZJ86_20505.
Acyl phosphate + sn-Glycerol 3-phosphate => 1-Acyl-sn-glycerol 3-phosphate. Acyl phosphate + sn-Glycerol 3-phosphate <=> 1-Acyl-sn-glycerol 3-phosphate + Orthophosphate (R12241, EC 2.3.1.275). Catalysed by acyl phosphate:glycerol-3-phosphate acyltransferase: plsY (QZJ86_03010).
1,2-Diacyl-sn-glycerol => Phosphatidate. ATP + 1,2-Diacyl-sn-glycerol <=> ADP + Phosphatidate (R02240, EC 2.7.1.107). Catalysed by diacylglycerol kinase (ATP): QZJ86_18290.
Glycerone => Glycerone phosphate. Phosphoenolpyruvate + Glycerone <=> Pyruvate + Glycerone phosphate (R01012, EC 2.7.1.121). Catalysed by phosphoenolpyruvate---glycerone phosphotransferase subunit DhaK: dhaK (QZJ86_06935); phosphoenolpyruvate---glycerone phosphotransferase subunit DhaL: dhaL (QZJ86_06930).
D-Glycerate => 2-Phospho-D-glycerate. D-Glycerate + ATP <=> 2-Phospho-D-glycerate + ADP (R08572, EC 2.7.1.165). Catalysed by glycerate 2-kinase: QZJ86_11935.
Glycerol <=> D-Glyceraldehyde. Glycerol + NADP+ <=> D-Glyceraldehyde + NADPH + H+ (R01041, EC 1.1.1.2). Catalysed by alcohol dehydrogenase (NADP+): QZJ86_20030.
Acyl-[acyl-carrier protein] => Acyl phosphate. Acyl-[acyl-carrier protein] + Orthophosphate <=> Acyl phosphate + Acyl-carrier protein (R12240, EC 2.3.1.274). Catalysed by phosphate acyltransferase: plsX (QZJ86_14210).
